A KEGG organism pathway
Organism: Prevotella mikamonis GTC17253
The steps and any description are KEGG's general ones. This genome's genes are matched to them by orthology.
Only part of this genome's gene assignments is listed here.

Reactions
- UDP-glucose <=> UDP-alpha-D-galactose (R00291, EC 5.1.3.2). Catalysed by UDP-glucose 4-epimerase: galE (GTC17253_05880).

This pathway is Amino sugar and nucleotide sugar metabolism - Prevotella mikamonis GTC17253.
KEGG pathway pmik00520
Class: Metabolism > Glycan biosynthesis and metabolism
